One subsystem of EMBL GEMs Lentibacillus persicus DSM 22530, a genome-scale metabolic model of Lentibacillus persicus DSM 22530: 16 reactions and 13 genes.
The model file names no subsystems; reactions are grouped by the subsystem or pathway that their identifiers have in BiGG, VMH, KEGG or MetaCyc, so a group may be only a fragment of its pathway.

reaction | equation | compartment | EC | gene rule | PMID
Acetylornithine deacetylase | N2-Acetyl-L-ornithine + H2O => Acetate + L Ornithine | cytosol | 3.5.1.14, 3.5.1.16 | WP_090084145.1 | -
Ornithine carbamoyltransferase | Carbamoyl phosphate + L Ornithine <=> L-Citrulline + H+ + Phosphate | cytosol | 2.1.3.3 | WP_090084782.1 | -
Ornithine transaminase | 2-Oxoglutarate + L Ornithine => L-Glutamate + L-Glutamate 5-semialdehyde | cytosol | 2.6.1.13 | WP_090079829.1 | -
Histidinol phosphate transaminase | L-Glutamate + 3-(Imidazol-4-yl)-2-oxopropyl phosphate => 2-Oxoglutarate + H+ + L-Histidinol phosphate | cytosol | 2.6.1.9 | WP_090087539.1 | -
Ornithine transacetylase | N2-Acetyl-L-ornithine + L-Glutamate <=> N-Acetyl-L-glutamate + L Ornithine | cytosol | 2.3.1.35 | WP_090080426.1 | -
Arginase | L-Arginine + H2O => Urea + L Ornithine | cytosol | 3.5.3.1 | WP_090086239.1 | -
Dihydroxy acid dehydratase  2 3 dihydroxy 3 methylpentanoate | (R)-2,3-Dihydroxy-3-methylpentanoate => H2O + R 2 Oxo 3 methylpentanoate | cytosol | - | - | -
Isoleucine dehydrogenase | H2O + L-Isoleucine + Nicotinamide adenine dinucleotide <=> H+ + Nicotinamide adenine dinucleotide - reduced + Ammonium + R 2 Oxo 3 methylpentanoate | cytosol | 1.4.1.20, 1.4.1.9 | WP_090080831.1 | -
3 hydroxyisobutyrate dehydrogenase | Nicotinamide adenine dinucleotide + 3-Hydroxy-2-methylpropanoate => H+ + Nicotinamide adenine dinucleotide - reduced + 2R 2 Methyl 3 oxopropanoate | cytosol | - | - | -
Imidazole glycerol 3 phosphate synthase | L-Glutamine + 5-[(5-phospho-1-deoxyribulos-1-ylamino)methylideneamino]-1-(5-phosphoribosyl)imidazole-4-carboxamide => 5-Amino-1-(5-Phospho-D-ribosyl)imidazole-4-carboxamide + D-erythro-1-(Imidazol-4-yl)glycerol 3-phosphate + L-Glutamate + 2 H+ | cytosol | 2.4.2.-, 4.1.3.-, 4.3.2. | WP_090085987.1 | -
Imidazoleglycerol phosphate dehydratase | D-erythro-1-(Imidazol-4-yl)glycerol 3-phosphate + H+ => H2O + 3-(Imidazol-4-yl)-2-oxopropyl phosphate | cytosol | 4.2.1.19 | WP_090085981.1 | -
Methylmalonate semialdehyde dehydrogenase  acylating | Coenzyme A + Nicotinamide adenine dinucleotide + S Methylmalonate semialdehyde => CO2 + Nicotinamide adenine dinucleotide - reduced + Propanoyl-CoA | cytosol | - | WP_090087450.1 | -
Phosphoribosyl AMP cyclohydrolase | H+ + H2O + 1-(5-Phosphoribosyl)-AMP => 1-(5-Phosphoribosyl)-5-[(5-phosphoribosylamino)methylideneamino]imidazole-4-carboxamide | cytosol | 3.5.4.19 | WP_090085989.1 | -
O succinylhomoserine lyase  methanethiol | O-Succinyl-L-homoserine + Methanethiol => H+ + L-Methionine + Succinate | cytosol | 4.2.99.9 | WP_090086299.1 | -
L methionine S oxide reductase  H2O2 | Hydrogen peroxide + L-Methionine => H2O + L Methionine S oxide | cytosol | - | WP_090083210.1 | -
L methionine S oxide reductase  trdrd | Reduced thioredoxin + L Methionine S oxide => H2O + L-Methionine + Oxidized thioredoxin | cytosol | 1.8.4.13, 1.8.4.14 | WP_090083210.1 | -

Genes: WP_090084145.1, WP_090086239.1, WP_090087539.1, WP_090085987.1, WP_090085981.1, WP_090080831.1, WP_090083210.1, WP_090087450.1, WP_090084782.1, WP_090079829.1, WP_090080426.1, WP_090085989.1, WP_090086299.1

Subsystem: Amino acids and related molecules